# RNA processing > ribonuclease activities > RNA-dependent RNase P complex > component RPP29/POP4

Organism: Solanum lycopersicum
Source: MapMan bin assignment (PLAZA 5.0)

Genes assigned to this bin (1):
- LOC101255622 (ribonuclease MRP protein subunit POP4)

Identifier: 16.6.3.4
Parent bin: RNA processing > ribonuclease activities > RNA-dependent RNase P complex
